Pathway: Phenylalanine metabolism - Dehalococcoides sp. UCH007
KEGG pathway duc00360
Organism: Dehalococcoides sp. UCH007 (Prokaryotes > Bacteria > Chloroflexota > Dehalococcoides)
Projected from a reference pathway through KEGG orthologs, so not all of it need apply to this organism.
Class: Metabolism > Amino acid metabolism

[Reactions]
  Phenylacetic acid => Phenylacetyl-CoA. ATP + Phenylacetic acid + CoA <=> AMP + Diphosphate + Phenylacetyl-CoA (R02539, EC 6.2.1.30). Catalysed by phenylacetate-CoA ligase: UCH007_08500.
  Phenylacetyl-CoA => Phenylacetic acid. Phenylacetyl-CoA + H2O <=> Phenylacetic acid + CoA (R09840, EC 3.1.2.-). Catalysed by acyl-CoA thioesterase: UCH007_07690.
  Phenylpyruvate <=> L-Phenylalanine. L-Phenylalanine + 2-Oxoglutarate <=> Phenylpyruvate + L-Glutamate (R00694, EC 2.6.1.9). Catalysed by histidinol-phosphate aminotransferase: cobD (UCH007_05740), hisC (UCH007_07090).
